A KEGG organism pathway
Organism: Leucobacter rhizosphaerae (Prokaryotes > Bacteria > Actinomycetota > Leucobacter)
Derived from the reference map by orthology, which does not show that the pathway is active here.

## Reaction sequence 1
1. Acetyl-CoA <=> Acetyl phosphate. Acetyl-CoA + Orthophosphate <=> CoA + Acetyl phosphate (R00230, EC 2.3.1.8). Catalysed by phosphate acetyltransferase: pta (MUN76_07020).
2. Acetyl phosphate <=> Acetate. ATP + Acetate <=> ADP + Acetyl phosphate (R00315, EC 2.7.2.1). Catalysed by acetate kinase: MUN76_07015.

## Further reactions
L-Cysteate => Taurine. L-Cysteate <=> Taurine + CO2 (R01682, EC 4.1.1.15). Catalysed by glutamate decarboxylase: MUN76_10245.
2-Oxoglutarate + Taurine => L-Glutamate + Sulfoacetaldehyde. Taurine + 2-Oxoglutarate <=> Sulfoacetaldehyde + L-Glutamate (R01684, EC 2.6.1.55). Catalysed by taurine---2-oxoglutarate transaminase: MUN76_12575.
L-Glutamate => 2-Oxoglutarate. L-Glutamate + NAD+ + H2O <=> 2-Oxoglutarate + Ammonia + NADH + H+ (R00243, EC 1.4.1.2). Catalysed by glutamate dehydrogenase: MUN76_08200.
Taurine => 5-L-Glutamyl-taurine. (5-L-Glutamyl)-peptide + Taurine <=> Peptide + 5-L-Glutamyl-taurine (R01687, EC 2.3.2.2). Catalysed by gamma-glutamyltranspeptidase / glutathione hydrolase: MUN76_07630.
L-Alanine <=> Pyruvate. L-Alanine + NAD+ + H2O <=> Pyruvate + Ammonia + NADH + H+ (R00396, EC 1.4.1.1). Catalysed by alanine dehydrogenase: ald (MUN76_04365).
3-Sulfino-L-alanine => Hypotaurine. 3-Sulfino-L-alanine <=> Hypotaurine + CO2 (R02466, EC 4.1.1.15). Catalysed by glutamate decarboxylase: MUN76_10245.

This pathway is Taurine and hypotaurine metabolism - Leucobacter rhizosphaerae.
KEGG pathway lrp00430
Class: Metabolism > Metabolism of other amino acids

## Modules complete in this genome
Phosphate acetyltransferase-acetate kinase pathway, acetyl-CoA => acetate (M00579)
